# Citrate cycle (TCA cycle) - Thauera chlorobenzoica
KEGG pathway tcl00020
Organism: Thauera chlorobenzoica (Prokaryotes > Bacteria > Betaproteobacteria > Thauera)
The steps and any description are KEGG's general ones. This genome's genes are matched to them by orthology.
Class: Metabolism > Carbohydrate metabolism

The citrate cycle (TCA cycle, Krebs cycle) is an important aerobic pathway for the final steps of the oxidation of carbohydrates and fatty acids. The cycle starts with acetyl-CoA, the activated form of acetate, derived from glycolysis and pyruvate oxidation for carbohydrates and from beta oxidation of fatty acids. The two-carbon acetyl group in acetyl-CoA is transferred to the four-carbon compound of oxaloacetate to form the six-carbon compound of citrate. In a series of reactions two carbons in citrate are oxidized to CO2 and the reaction pathway supplies NADH for use in the oxidative phosphorylation and other metabolic processes. The pathway also supplies important precursor metabolites including 2-oxoglutarate. At the end of the cycle the remaining four-carbon part is transformed back to oxaloacetate. According to the genome sequence data, many organisms seem to lack genes for the full cycle, but contain genes for specific segments.

Citrate cycle (TCA cycle, Krebs cycle) (module M00009, complete in this genome):
(1) Acetyl-CoA + Oxaloacetate <=> Citrate. Citrate + CoA <=> Acetyl-CoA + H2O + Oxaloacetate (R00351, EC 2.3.3.1). Catalysed by citrate synthase: Tchl_2322.
(2) Citrate <=> Isocitrate. Citrate <=> cis-Aconitate + H2O (R01325, EC 4.2.1.3). Catalysed by aconitate hydratase: Tchl_2294; aconitate hydratase 2 / 2-methylisocitrate dehydratase: Tchl_2295. Then: Isocitrate <=> cis-Aconitate + H2O (R01900, EC 4.2.1.3). Catalysed by aconitate hydratase: Tchl_2294; aconitate hydratase 2 / 2-methylisocitrate dehydratase: Tchl_2295. Alternatively: Citrate <=> Isocitrate (R01324, EC 4.2.1.3). Catalysed by aconitate hydratase: Tchl_2294; aconitate hydratase 2 / 2-methylisocitrate dehydratase: Tchl_2295.
(3) Isocitrate => 2-Oxoglutarate. Isocitrate + NADP+ <=> Oxalosuccinate + NADPH + H+ (R01899, EC 1.1.1.42). Catalysed by isocitrate dehydrogenase: Tchl_3237, Tchl_3238. Then: Oxalosuccinate <=> 2-Oxoglutarate + CO2 (R00268, EC 1.1.1.42). Catalysed by isocitrate dehydrogenase: Tchl_3237, Tchl_3238. Alternatively: Isocitrate + NADP+ <=> 2-Oxoglutarate + CO2 + NADPH + H+ (R00267, EC 1.1.1.42). Catalysed by isocitrate dehydrogenase: Tchl_3237, Tchl_3238.
(4) 2-Oxoglutarate + Enzyme N6-(lipoyl)lysine => [Dihydrolipoyllysine-residue succinyltransferase] S-succinyldihydrolipoyllysine. 2-Oxoglutarate + Thiamin diphosphate <=> 3-Carboxy-1-hydroxypropyl-ThPP + CO2 (R00621, EC 1.2.4.2). Catalysed by 2-oxoglutarate dehydrogenase E1 component: Tchl_2323. Then: 3-Carboxy-1-hydroxypropyl-ThPP + Enzyme N6-(lipoyl)lysine <=> [Dihydrolipoyllysine-residue succinyltransferase] S-succinyldihydrolipoyllysine + Thiamin diphosphate (R03316, EC 1.2.4.2). Catalysed by 2-oxoglutarate dehydrogenase E1 component: Tchl_2323. Alternatively: 2-Oxoglutarate + Enzyme N6-(lipoyl)lysine <=> [Dihydrolipoyllysine-residue succinyltransferase] S-succinyldihydrolipoyllysine + CO2 (R01700, EC 1.2.4.2). Catalysed by 2-oxoglutarate dehydrogenase E1 component: Tchl_2323.
(5) [Dihydrolipoyllysine-residue succinyltransferase] S-succinyldihydrolipoyllysine <=> Succinyl-CoA + Enzyme N6-(dihydrolipoyl)lysine. Succinyl-CoA + Enzyme N6-(dihydrolipoyl)lysine <=> CoA + [Dihydrolipoyllysine-residue succinyltransferase] S-succinyldihydrolipoyllysine (R02570, EC 2.3.1.61). Catalysed by 2-oxoglutarate dehydrogenase E2 component (dihydrolipoamide succinyltransferase): Tchl_2324.
(6) Enzyme N6-(dihydrolipoyl)lysine <=> Enzyme N6-(lipoyl)lysine. Enzyme N6-(dihydrolipoyl)lysine + NAD+ <=> Enzyme N6-(lipoyl)lysine + NADH + H+ (R07618, EC 1.8.1.4). Catalysed by dihydrolipoyl dehydrogenase: Tchl_3130, Tchl_1475, Tchl_2325.
- Alternative to steps 4-5: 2-Oxoglutarate <=> Succinyl-CoA. 2 Reduced ferredoxin + Succinyl-CoA + CO2 + 2 H+ <=> 2 Oxidized ferredoxin + 2-Oxoglutarate + CoA (R01197, EC 1.2.7.11, 1.2.7.3). Catalysed by 2-oxoglutarate/2-oxoacid ferredoxin oxidoreductase subunit alpha: Tchl_2143; 2-oxoglutarate/2-oxoacid ferredoxin oxidoreductase subunit beta: Tchl_2142.
(7) Succinyl-CoA <=> Succinate. ATP + Succinate + CoA <=> ADP + Orthophosphate + Succinyl-CoA (R00405, EC 6.2.1.5). Catalysed by succinyl-CoA synthetase alpha subunit: Tchl_0649; succinyl-CoA synthetase beta subunit: Tchl_0648.
(8) Succinate <=> Fumarate. Quinone + Succinate <=> Hydroquinone + Fumarate (R02164, EC 1.3.5.1). Catalysed by succinate dehydrogenase flavoprotein subunit: Tchl_2319; succinate dehydrogenase iron-sulfur subunit: Tchl_2320; succinate dehydrogenase cytochrome b subunit: Tchl_2317; succinate dehydrogenase membrane anchor subunit: Tchl_2318.
(9) Fumarate <=> (S)-Malate. (S)-Malate <=> Fumarate + H2O (R01082, EC 4.2.1.2). Catalysed by fumarate hydratase, class I: Tchl_2540; fumarate hydratase, class II: Tchl_0041.
(10) (S)-Malate <=> Oxaloacetate. (S)-Malate + NAD+ <=> Oxaloacetate + NADH + H+ (R00342, EC 1.1.1.37). Catalysed by malate dehydrogenase: Tchl_2315.

Pyruvate oxidation, pyruvate => acetyl-CoA (module M00307, complete in this genome):
(1) Pyruvate + Thiamin diphosphate => 2-(alpha-Hydroxyethyl)thiamine diphosphate. Pyruvate + Thiamin diphosphate <=> 2-(alpha-Hydroxyethyl)thiamine diphosphate + CO2 (R00014, EC 1.2.4.1). Catalysed by pyruvate dehydrogenase E1 component subunit alpha: Tchl_1008; pyruvate dehydrogenase E1 component subunit beta: Tchl_1009; pyruvate dehydrogenase E1 component: Tchl_3128.
(2) 2-(alpha-Hydroxyethyl)thiamine diphosphate + Enzyme N6-(lipoyl)lysine <=> [Dihydrolipoyllysine-residue acetyltransferase] S-acetyldihydrolipoyllysine + Thiamin diphosphate (R03270, EC 1.2.4.1). Catalysed by pyruvate dehydrogenase E1 component subunit alpha: Tchl_1008; pyruvate dehydrogenase E1 component subunit beta: Tchl_1009; pyruvate dehydrogenase E1 component: Tchl_3128.
(3) [Dihydrolipoyllysine-residue acetyltransferase] S-acetyldihydrolipoyllysine <=> Acetyl-CoA + Enzyme N6-(dihydrolipoyl)lysine. Acetyl-CoA + Enzyme N6-(dihydrolipoyl)lysine <=> CoA + [Dihydrolipoyllysine-residue acetyltransferase] S-acetyldihydrolipoyllysine (R02569, EC 2.3.1.12). Catalysed by pyruvate dehydrogenase E2 component (dihydrolipoyllysine-residue acetyltransferase): Tchl_1010, Tchl_3129, Tchl_1481.
- Alternative to steps 1-3: Pyruvate => Acetyl-CoA. Pyruvate + CoA + NAD+ <=> Acetyl-CoA + CO2 + NADH + H+ (R00209, EC 1.2.1.104). Catalysed by pyruvate dehydrogenase E1 component subunit alpha: Tchl_1008; pyruvate dehydrogenase E1 component subunit beta: Tchl_1009; pyruvate dehydrogenase E1 component: Tchl_3128; dihydrolipoyl dehydrogenase: Tchl_3130, Tchl_1475, Tchl_2325; pyruvate dehydrogenase E2 component (dihydrolipoyllysine-residue acetyltransferase): Tchl_1010, Tchl_3129, Tchl_1481. Alternatively: 2 Reduced ferredoxin + Acetyl-CoA + CO2 + 2 H+ <=> 2 Oxidized ferredoxin + Pyruvate + CoA (R01196, EC 1.2.7.11). Catalysed by 2-oxoglutarate/2-oxoacid ferredoxin oxidoreductase subunit alpha: Tchl_2143; 2-oxoglutarate/2-oxoacid ferredoxin oxidoreductase subunit beta: Tchl_2142.
(4) Enzyme N6-(dihydrolipoyl)lysine <=> Enzyme N6-(lipoyl)lysine. Reaction R07618 (Tchl_3130, Tchl_1475, Tchl_2325), as in step 6 of module M00009.

Further reactions:
- Oxaloacetate => Phosphoenolpyruvate. GTP + Oxaloacetate <=> GDP + Phosphoenolpyruvate + CO2 (R00431, EC 4.1.1.32). Catalysed by phosphoenolpyruvate carboxykinase (GTP): Tchl_0792.
- Oxaloacetate => Phosphoenolpyruvate. ITP + Oxaloacetate <=> IDP + Phosphoenolpyruvate + CO2 (R00726, EC 4.1.1.32). Catalysed by phosphoenolpyruvate carboxykinase (GTP): Tchl_0792.

Modules complete in this genome:
- Citrate cycle, first carbon oxidation, oxaloacetate => 2-oxoglutarate (M00010)
- Citrate cycle, second carbon oxidation, 2-oxoglutarate => oxaloacetate (M00011)
- Gluconeogenesis, oxaloacetate => fructose-6P (M00003)
- Citrate cycle (TCA cycle, Krebs cycle) (M00009)
- Pyruvate oxidation, pyruvate => acetyl-CoA (M00307)
